Proline degradation in Leptotrichia buccalis C-1013-b DSM 1135

Genome GCF_000023905.1 (Fusobacteriota); 1 of 2 orthologous groups present.

- AdhE, Succinate-semialdehyde dehydrogenase (COG1012; EC 1.2.1.16): LEBU_RS00370 (WP_012806202.1, 492 aa), LEBU_RS10310 (WP_015770270.1, 875 aa), LEBU_RS10315 (WP_015770271.1, 472 aa)
  (1) succinate semialdehyde + NADP(+) + H2O = succinate + NADPH + 2 H(+). (2) succinate semialdehyde + NAD(+) + H2O = succinate + NADH + 2 H(+)
Not found in this genome: PutA (COG0506)
